lipid-dependent phytate biosynthesis I (via Ins(1,4,5)P3)

Organism: Cannabis sativa Purple Kush
Source: Csativa_pkCyc enzyme list, placed on PMN pathways by enzyme name (computationally predicted pathway/genome database)

Reactions in order:
1. D-myo-inositol (1,4,5)-trisphosphate + ATP => H+ + D-myo-inositol (1,4,5,6)-tetrakisphosphate + ADP (EC 2.7.1.151; 2.7.1.151-RXN)
   enzyme: myo-inositol-1,4,5-trisphosphate 6-kinase, encoded by PK03584.1, PK04113.1, PK09637.1
2. D-myo-inositol (1,4,5,6)-tetrakisphosphate + ATP => H+ + D-myo-inositol 1,3,4,5,6-pentakisphosphate + ADP (EC 2.7.1.151; RXN-7162)
   enzyme: myo-inositol (1,4,5,6)-tetrakisphosphate 3-phosphatase, encoded by PK03584.1, PK04113.1, PK09637.1
3. ATP + D-myo-inositol 1,3,4,5,6-pentakisphosphate => ADP + phytate + H+ (EC 2.7.1.158; RXN-7163)
   enzyme: inositol-1,3,4,5,6-pentakisphosphate 2-kinase, encoded by PK00090.1, PK29379.1
4. D-myo-inositol (1,4,5,6)-tetrakisphosphate + ATP => H+ + D-myo-inositol (1,2,4,5,6)-pentakisphosphate + ADP (EC 2.7.1; RXN-7182)
   no enzyme is linked to this step in the database
   follows step 1

Genes (5): PK03584.1, PK04113.1, PK09637.1, PK00090.1, PK29379.1

Identifier: PWY-4541
Synonyms: lipid-dependent phytic acid biosynthesis I (via Ins(1,4,5)P3); lipid-dependent InsP6 biosynthesis I (via Ins(1,4,5)P3)
Pathway class: Cyclitol Degradation; Cyclitols Biosynthesis
Linked pathways: D-myo-inositol 1,3,4,5,6-pentakisphosphate -> lipid-dependent phytate biosynthesis II (via Ins(1,3,4)P3); D-myo-inositol (1,4,5)-trisphosphate -> phospholipases

Summary (from the reference record of this pathway):
General Information: Phytate (phytic acid) is the most abundant myo-inositol phosphate (hexakisphosphate) in plant cells. Phytate serves as a storage form of myo-inositol, phosphate and mineral nutrients for utilization during seed germination and seedling growth. It is deposited within single-membrane storage organelles referred to as protein bodies and is usually present as mixed complexes with minerals (K+, Mg2+, Ca2+, Fe2+, Zn2+) known as phytin [PMID 11590064, 8744268]. Up to 80% of the total seed phosphorus is stored in phytin [PMID 15700415]. Although phytate is found in large quantities in seeds, it is also present in other plant tissues and organs such as pollen, roots, tuber and turions (for review see [PMID 14568069]). The potential of phytate to form very stable complexes with mineral and proteins confers upon this molecule its notorious antinutritional properties. Humans and monogastric animals lack the hydrolytic phytases in their digestive tract. Therefore, the high concentrations of phytate in food grains and its ability to chelate mineral cations compromise mineral absorption. Undigested phytate in animal waste also contributes to eutrophication and environmental phosphorus pollution [PMID 11590064, 11906835]. Currently, little is known of the biosynthesis of phytate. There appears to be several routes of synthesis: a lipid-dependent route which uses Ins(1,4,5)P3 produced from phosphatidylinositol 4,5-biphosphate hydrolysis by phospholipase C (see phospholipases), and a lipid-independent route relying on the phosphorylation of myo-inositol or Ins(3)P. This Pathway in Plants: In this pathway, phytate is obtained from the successive phosphorylation of Ins(1,4,5)P3. This latter compound is released from PtdIns(4,5)P2 (phosphatidylinositol 4,5-biphosphate) by the action of a specific phospholipase C. The following phosphorylation steps are catalyzed by two enzymes: an Ins(1,4,5)P3 3-/5-/6-kinase, which in Arabidopsis thaliana is encoded by two genes, AtIPK2α andAtIPK2β; and an inositol polyphosphate 2-kinase, encoded by the Arabidopsis AtIPK1 gene. All of these proteins can catalyze the conversion of several inositol phosphates.
